DTTP biosynthesis in Deinococcus koreensis

Class: Pyrimidine metabolism. Proteins placed by automatic annotation (unreviewed entries).

Member: thymidylate synthase (EC 2.1.1.45). Genes: thyA (CVO96_18100, A0A2K3UTI9)
  dUMP + (6R)-5,10-methylene-5,6,7,8-tetrahydrofolate = 7,8-dihydrofolate + dTMP [RHEA:12104]
